IMP biosynthesis via de novo pathway in Erythrobacter sanguineus

Class: Purine metabolism. Proteins placed by automatic annotation (unreviewed entries).

Sub-pathway: IMP from 5-formamido-1-(5-phospho-D-ribosyl)imidazole-4-carboxamide
Step 1 of 1: IMP cyclohydrolase (EC 3.5.4.10); phosphoribosylaminoimidazolecarboxamide formyltransferase (EC 2.1.2.3). Genes: purH (SAMN02745193_02671, A0A1M7T027)
  IMP + H2O = 5-formamido-1-(5-phospho-D-ribosyl)imidazole-4-carboxamide [RHEA:18445]
  (6R)-10-formyltetrahydrofolate + 5-amino-1-(5-phospho-beta-D-ribosyl)imidazole-4-carboxamide = 5-formamido-1-(5-phospho-D-ribosyl)imidazole-4-carboxamide + (6S)-5,6,7,8-tetrahydrofolate [RHEA:22192]

Sub-pathway: N(1)-(5-phospho-D-ribosyl)glycinamide from 5-phospho-alpha-D-ribose 1-diphosphate
Step 1 of 2: amidophosphoribosyltransferase (EC 2.4.2.14). Genes: purF (SAMN02745193_01828, A0A1M7SJ08)
  5-phospho-beta-D-ribosylamine + L-glutamate + diphosphate = 5-phospho-alpha-D-ribose 1-diphosphate + L-glutamine + H2O [RHEA:14905]
Step 2 of 2: phosphoribosylamine--glycine ligase (EC 6.3.4.13). Genes: purD (SAMN02745193_02332, A0A1M7SU21)
  5-phospho-beta-D-ribosylamine + glycine + ATP = N(1)-(5-phospho-beta-D-ribosyl)glycinamide + ADP + phosphate + H(+) [RHEA:17453]

Sub-pathway: N(2)-formyl-N(1)-(5-phospho-D-ribosyl)glycinamide from N(1)-(5-phospho-D-ribosyl)glycinamide (10-formyl THF route)
Step 1 of 1: phosphoribosylglycinamide formyltransferase 1 (EC 2.1.2.2). Genes: purN (SAMN02745193_00883, A0A1M7S325)
  N(1)-(5-phospho-beta-D-ribosyl)glycinamide + (6R)-10-formyltetrahydrofolate = N(2)-formyl-N(1)-(5-phospho-beta-D-ribosyl)glycinamide + (6S)-5,6,7,8-tetrahydrofolate + H(+) [RHEA:15053]

Sub-pathway: N(2)-formyl-N(1)-(5-phospho-D-ribosyl)glycinamide from N(1)-(5-phospho-D-ribosyl)glycinamide (formate route)
Step 1 of 1: phosphoribosylglycinamide formyltransferase 2 (EC 6.3.1.21). Genes: purT (SAMN02745193_00504, A0A1M7RWR5)
  N(1)-(5-phospho-beta-D-ribosyl)glycinamide + formate + ATP = N(2)-formyl-N(1)-(5-phospho-beta-D-ribosyl)glycinamide + ADP + phosphate + H(+) [RHEA:24829]

Sub-pathway: 5-amino-1-(5-phospho-D-ribosyl)imidazole from N(2)-formyl-N(1)-(5-phospho-D-ribosyl)glycinamide
Step 1 of 2: phosphoribosylformylglycinamidine synthase (EC 6.3.5.3). Genes: purS (SAMN02745193_00149, A0A1M7RQB6), purL (SAMN02745193_00309, A0A1M7RSV2)
  N(2)-formyl-N(1)-(5-phospho-beta-D-ribosyl)glycinamide + L-glutamine + ATP + H2O = 2-formamido-N(1)-(5-O-phospho-beta-D-ribosyl)acetamidine + L-glutamate + ADP + phosphate + H(+) [RHEA:17129]
Step 1 of 2: phosphoribosylformylglycinamidine synthase (EC 6.3.5.3); glutaminase (EC 3.5.1.2). Genes: purQ (SAMN02745193_00148, A0A1M7RPY4)
  N(2)-formyl-N(1)-(5-phospho-beta-D-ribosyl)glycinamide + L-glutamine + ATP + H2O = 2-formamido-N(1)-(5-O-phospho-beta-D-ribosyl)acetamidine + L-glutamate + ADP + phosphate + H(+) [RHEA:17129]
  L-glutamine + H2O = L-glutamate + NH4(+) [RHEA:15889]
Step 2 of 2: phosphoribosylformylglycinamidine cyclo-ligase (EC 6.3.3.1). Genes: purM (SAMN02745193_00882, A0A1M7S319)
  2-formamido-N(1)-(5-O-phospho-beta-D-ribosyl)acetamidine + ATP = 5-amino-1-(5-phospho-beta-D-ribosyl)imidazole + ADP + phosphate + H(+) [RHEA:23032]

Sub-pathway: 5-amino-1-(5-phospho-D-ribosyl)imidazole-4-carboxylate from 5-amino-1-(5-phospho-D-ribosyl)imidazole (N5-CAIR route)
Step 1 of 2: 5-(carboxyamino)imidazole ribonucleotide synthase (EC 6.3.4.18). Genes: purK (SAMN02745193_02852, A0A1M7T3L0)
  5-amino-1-(5-phospho-beta-D-ribosyl)imidazole + hydrogencarbonate + ATP = 5-carboxyamino-1-(5-phospho-D-ribosyl)imidazole + ADP + phosphate + 2 H(+) [RHEA:19317]
Step 2 of 2: 5-(carboxyamino)imidazole ribonucleotide mutase (EC 5.4.99.18). Genes: purE (SAMN02745193_02853, A0A1M7T3I5)
  5-carboxyamino-1-(5-phospho-D-ribosyl)imidazole + H(+) = 5-amino-1-(5-phospho-D-ribosyl)imidazole-4-carboxylate [RHEA:13193]

Sub-pathway: 5-amino-1-(5-phospho-D-ribosyl)imidazole-4-carboxamide from 5-amino-1-(5-phospho-D-ribosyl)imidazole-4-carboxylate
Step 1 of 2: phosphoribosylaminoimidazolesuccinocarboxamide synthase (EC 6.3.2.6). Genes: purC (SAMN02745193_00151, A0A1M7RQ80)
  5-amino-1-(5-phospho-D-ribosyl)imidazole-4-carboxylate + L-aspartate + ATP = (2S)-2-[5-amino-1-(5-phospho-beta-D-ribosyl)imidazole-4-carboxamido]succinate + ADP + phosphate + 2 H(+) [RHEA:22628]
Step 2 of 2: adenylosuccinate lyase (EC 4.3.2.2). Genes: SAMN02745193_01724 (A0A1M7SHN9)
  (2S)-2-[5-amino-1-(5-phospho-beta-D-ribosyl)imidazole-4-carboxamido]succinate = 5-amino-1-(5-phospho-beta-D-ribosyl)imidazole-4-carboxamide + fumarate [RHEA:23920]
  N(6)-(1,2-dicarboxyethyl)-AMP = fumarate + AMP [RHEA:16853]

Sub-pathway: formate from 10-formyl-5,6,7,8-tetrahydrofolate
Step 1 of 1: formyltetrahydrofolate deformylase (EC 3.5.1.10). Genes: purU (SAMN02745193_00502, A0A1M7RWF9)
  (6R)-10-formyltetrahydrofolate + H2O = (6S)-5,6,7,8-tetrahydrofolate + formate + H(+) [RHEA:19833]
